Oxgr1
Organism: Rattus norvegicus (translated from human by orthology)
Evidence: text mining, prediction, high-throughput screens or automatic expansion of pathway diagrams; not curated as such by hand
Identifier: Q6Y1R5
Protein name: 2-oxoglutarate receptor 1

Text-mined or predicted regulation:
Transcription factors without a cited paper, each regulates transcription of Oxgr1: A0A8I5ZMQ8, Foxa1, Gata3, Prdm14, Tal1 [PAZAR, DoRothEA confidence D]